DUMP biosynthesis in Aliikangiella marina

Class: Pyrimidine metabolism. Proteins placed by automatic annotation (unreviewed entries).

Sub-pathway: dUMP from dCTP (dUTP route)
Step 1 of 2: dCTP deaminase (EC 3.5.4.13). Genes: dcd (FLL45_21050, A0A545T354)
  dCTP + H2O + H(+) = dUTP + NH4(+) [RHEA:22680]
Step 2 of 2: dUTP diphosphatase (EC 3.6.1.23). Genes: dut (FLL45_07765, A0A545TCA1)
  dUTP + H2O = dUMP + diphosphate + H(+) [RHEA:10248]
